Organism: Martinezella hainanensis. Proteins placed by automatic annotation (unreviewed entries).

Member: glycine hydroxymethyltransferase (EC 2.1.2.1); D-alanine 2-hydroxymethyltransferase (EC 2.1.2.7). Genes: glyA (GA0061100_102340, A0A1C3UIG9)
  (6R)-5,10-methylene-5,6,7,8-tetrahydrofolate + glycine + H2O = (6S)-5,6,7,8-tetrahydrofolate + L-serine [RHEA:15481]
  (6R)-5,10-methylene-5,6,7,8-tetrahydrofolate + D-alanine + H2O = 2-methylserine + (6S)-5,6,7,8-tetrahydrofolate [RHEA:10064]
Member: methylenetetrahydrofolate reductase (NADH) (EC 1.5.1.54); methylenetetrahydrofolate reductase [NAD(P)H] (EC 1.5.1.20). Genes: GA0061100_101248 (A0A1C3TXS5), GA0061100_101403 (A0A1C3U098), GA0061100_1243 (A0A1C3WKD6)
  (6S)-5-methyl-5,6,7,8-tetrahydrofolate + NAD(+) = (6R)-5,10-methylene-5,6,7,8-tetrahydrofolate + NADH + H(+) [RHEA:19821]
Member: formate--tetrahydrofolate ligase (EC 6.3.4.3). Genes: fhs (GA0061100_101630, A0A1C3U3X0)
  (6S)-5,6,7,8-tetrahydrofolate + formate + ATP = (6R)-10-formyltetrahydrofolate + ADP + phosphate [RHEA:20221]

Pathway: tetrahydrofolate interconversion (one-carbon metabolism) in Martinezella hainanensis.
